One subsystem of AGORA2 Lactobacillus sanfranciscensis TMW 1 1304, a genome-scale metabolic model of Lactobacillus sanfranciscensis TMW 1 1304, version 2.01: 7 reactions and 6 genes.
Reactions are grouped by the subsystem they have in other AGORA2 strains.

- 5-Deoxyadenosine + H2O → 5-deoxyribose + Adenine in the cytoplasm. 5-deoxyadenosine nuclosidase, no gene assigned.
- 2-Oxoglutarate + erythro-4-hydroxy-L-glutamate(1-) → 4-hydroxy-2-oxoglutarate(2-) + L-glutamate in the cytoplasm. L-Erythro-4-Hydroxyglutamate:2-Oxoglutarate Aminotransferase (EC 2.6.1.1), encoded by LSA_RS01145 or LSA_RS00440 or LSA_RS04190.
- 5-Methylthioadenosine + H2O → 5-Methylthio-D-ribose + Adenine in the cytoplasm. methylthioadenosine nucleosidase (EC 3.2.2.16), encoded by LSA_RS04950 and LSA_RS04950.
- NADP+ + L-proline ⇌ 1-Pyrroline-5-carboxylate + 2 H+ + NADPH in the cytoplasm. L-ProlineNADP+ 5-oxidoreductase (EC 1.5.1.2), encoded by LSA_RS00355.
- NAD+ + L-proline → 1-Pyrroline-5-carboxylate + 2 H+ + NADH in the cytoplasm. L-ProlineNAD+ 5-Oxidoreductase (EC 1.5.1.2, 1.5.99.8), encoded by LSA_RS00355.
- Acetyl-CoA + Spermidine → N(1)-acetylspermidinium(2+) + CoA + H+ in the cytoplasm. Spermidine acetyltransferase (EC 2.3.1.57), encoded by LSA_RS01160.
- Acetyl-CoA + Spermidine → CoA + H+ + N(8)-acetylspermidinium(2+) in the cytoplasm. Spermidine acetyltransferase (N8) (EC 2.3.1.57, 2.6.1.29), encoded by LSA_RS01160.

Genes: LSA_RS01145, LSA_RS00440, LSA_RS04190, LSA_RS04950, LSA_RS00355, LSA_RS01160

Subsystem: Arginine and proline metabolism